Organism: Selenihalanaerobacter shriftii. Proteins placed by automatic annotation (unreviewed entries).

Sub-pathway: 3-deoxy-D-manno-octulosonate from D-ribulose 5-phosphate
Step 2 of 3: 3-deoxy-8-phosphooctulonate synthase (EC 2.5.1.55). Genes: kdsA (SAMN02745118_00935, A0A1T4KXY5)
  D-arabinose 5-phosphate + phosphoenolpyruvate + H2O = 3-deoxy-alpha-D-manno-2-octulosonate-8-phosphate + phosphate [RHEA:14053]

Pathway: 3-deoxy-D-manno-octulosonate biosynthesis (carbohydrate biosynthesis) in Selenihalanaerobacter shriftii.
